MapMan bin: Protein biosynthesis > translation elongation
Species: Davidia involucrata
Database: MapMan bin assignment (PLAZA 5.0)
Identifier: 17.5
Parent bin: Protein biosynthesis
Child terms with annotated genes: Protein biosynthesis > translation elongation > eEF1 aminoacyl-tRNA binding factor activity (12); Protein biosynthesis > translation elongation > eEF2 mRNA-translocation factor activity (11); Protein biosynthesis > translation elongation > eEF5 poly-P/G elongation factor activity (13)

Protein biosynthesis > translation elongation > eEF1 aminoacyl-tRNA binding factor activity (12):
Dinv35900 Dinv19427 Dinv35718 Dinv29607 Dinv32783 Dinv11801 Dinv27225 Dinv37262 Dinv41789 Dinv03739 Dinv04877 Dinv38217

Protein biosynthesis > translation elongation > eEF2 mRNA-translocation factor activity (11):
- Dinv35947
- Dinv06913
- Dinv33195
- Dinv42112
- Dinv36911
- Dinv31832
- Dinv38568
- Dinv39329
- Dinv12354
- Dinv31777
- Dinv35973

Protein biosynthesis > translation elongation > eEF5 poly-P/G elongation factor activity (13):
- Dinv10666
- Dinv42291
- Dinv40972
- Dinv34105
- Dinv10673
- Dinv10669
- Dinv36734
- Dinv16696
- Dinv42860
- Dinv43240
- Dinv02508
- Dinv34597
- Dinv38755
